Organism: Ruegeria pomeroyi DSS-3
Source: RPOM246200Cyc 24.0 (computationally predicted pathway/genome database)

Steps:
1. L-valine + 2-oxoglutarate <=> L-glutamate + 3-methyl-2-oxobutanoate (EC 2.6.1.42)
   enzyme: branched-chain amino acid aminotransferase, encoded by SPO_RS01290
2. 3-methyl-2-oxobutanoate + coenzyme A + NAD+ => isobutanoyl-CoA + CO2 + NADH (EC 1.2.1.25)
   enzyme: 3-methyl-2-oxobutanoate dehydrogenase, encoded by SPO_RS01730; evidence: computational, PMID 15189570
3. H+ + isobutanoyl-CoA + FAD => methylacrylyl-CoA + FADH2 (EC 1.3.8)
   enzyme: isobutyryl-CoA:FAD oxidoreductase, encoded by SPO_RS03910; evidence: computational, PMID 15189570
4. methylacrylyl-CoA + H2O => (S)-3-hydroxy-isobutanoyl-CoA (EC 4.2.1.17)
   enzyme: enoyl-CoA hydratase, encoded by SPO_RS14155, SPO_RS03920, SPO_RS15335, SPO_RS10005, SPO_RS00755, SPO_RS18480, SPO_RS03365, SPO_RS21880
   enzyme: 2-(1,2-epoxy-1,2-dihydrophenyl)acetyl-CoA isomerase, encoded by SPO_RS03735
   enzyme: benzoyl-CoA-dihydrodiol lyase, encoded by SPO_RS18770
5. (S)-3-hydroxy-isobutanoyl-CoA + H2O => (S)-3-hydroxy-isobutanoate + H+ + coenzyme A (EC 3.1.2.4)
   enzyme: 3-hydroxyisobutyryl-CoA hydrolase, encoded by SPO_RS11215; evidence: computational, PMID 15189570
6. (S)-3-hydroxy-isobutanoate + NAD+ => H+ + NADH + (S)-methylmalonate-semialdehyde (EC 1.1.1.31)
   enzyme: 3-hydroxyisobutyrate dehydrogenase, encoded by SPO_RS11220, SPO_RS12275, SPO_RS12985, SPO_RS14515, SPO_RS15695
7. (S)-methylmalonate-semialdehyde + coenzyme A + NAD+ + H2O => propanoyl-CoA + hydrogen carbonate + NADH + H+ (EC 1.2.1.27)
   enzyme: methylmalonate-semialdehyde dehydrogenase (CoA acylating), encoded by SPO_RS11170
8. L-glutamate + (S)-methylmalonate-semialdehyde <=> 2-oxoglutarate + (S)-3-amino-2-methylpropanoate (EC 2.6.1.22)
   enzyme: 4-aminobutyrate aminotransferase, mitochondrial, encoded by SPO_RS10175; evidence: computational, PMID 15189570
   follows step 6

Genes (21): SPO_RS01290, SPO_RS01730, SPO_RS03910, SPO_RS14155, SPO_RS03735, SPO_RS03920, SPO_RS18770, SPO_RS15335, SPO_RS10005, SPO_RS00755, SPO_RS18480, SPO_RS03365, SPO_RS21880, SPO_RS11215, SPO_RS11220, SPO_RS12275, SPO_RS12985, SPO_RS14515, SPO_RS15695, SPO_RS11170, SPO_RS10175

Pathway name: L-valine degradation I

Identifier: VALDEG-PWY
Pathway class: L-valine Degradation
Linked pathways: 3-methyl-2-oxobutanoate -> phosphopantothenate biosynthesis I
Evidence: computational
